Pathway: ABC transporters - Solibacillus silvestris StLB046
KEGG pathway siv02010
Organism: Solibacillus silvestris StLB046 (Prokaryotes > Bacteria > Bacilli > Solibacillus)
Genes are placed on KEGG's reference pathway by orthology. The organism may not use every step.
Class: Environmental Information Processing > Membrane transport

## Interactions and regulation (reference wiring, genes placed by orthology)
  Key: -> activation, -| inhibition, => induced expression, =| repressed expression, --- binding, -+- dissociation, ..> indirect effect, -/- lost interaction, ... state change.
  Orthophosphate is linked to the complex of pstB/phoT + yqgI/SSIL_1651 [pstA] + yqgH/SSIL_1650 [pstC] + SSIL_1587 [pstS]/SSIL_1649 [pstS] (relation type not given)
  L-Glutamine is linked to the complex of glnQ + yckA + SSIL_0754 [glnH] (relation type not given)
  Alkanesulfonate is linked to the complex of ssuB/SSIL_2514 [ssuB] + SSIL_1188 [ssuC]/SSIL_2516 [ssuC]/SSIL_2517 [ssuC] + SSIL_1189 [ssuA]/SSIL_2515 [ssuA] (relation type not given)
  Hemine is linked to hrtA/SSIL_2433 [hrtA] (relation type not given)
  Spermidine/Putrescine is linked to the complex of SSIL_3161 [potA] + potB + potC + SSIL_3164 [potD] (relation type not given)
  Fe3+ is linked to the complex of fbpC + SSIL_1004 [afuB] + SSIL_1006 [afuA] (relation type not given)
  L-Cystine is linked to the complex of SSIL_0937 [tcyB] + SSIL_0936 [tcyA] (relation type not given)
  Bacitracin is linked to the complex of bceA + SSIL_0217 [bceB] (relation type not given)
  S-Methyl-L-cysteine is linked to the complex of glnQ + SSIL_3738 [yxeN] + SSIL_3739 [yxeM] (relation type not given)
  Maltose/Maltodextrin is linked to msmX (relation type not given)
  Betaine/Choline/L-Proline is linked to the complex of opuAA + SSIL_1237 [proW] (relation type not given)
  Betaine/Choline/L-Proline is linked to the complex of SSIL_2513 [opuA] + opuCD/opuCB + SSIL_2511 [opuC] (relation type not given)
  Galactose oligosaccharide/Cyclomaltodextrin/Maltodextrin is linked to msmX (relation type not given)
  L-Lysine is linked to the complex of yqiZ + SSIL_2108 [lysX1] (relation type not given)
  L-Valine/L-Leucine/L-Isoleucine is linked to the complex of braG/SSIL_3632 [livF] + livG/SSIL_3633 [livG] + braE/SSIL_3630 [livM] + braD/SSIL_3631 [livH] + SSIL_0168 [livK]/SSIL_3634 [livK] (relation type not given)
  Melibiose/Raffinose/Isomaltotriose is linked to msmX (relation type not given)
  Mannitol/D-Sorbitol is linked to msmX (relation type not given)
  D-Methionine is linked to metI/SSIL_1749 [metI] (relation type not given)
  Sucrose/Maltose/alpha,alpha-Trehalose is linked to msmX (relation type not given)
  Oligopeptide is linked to the complex of oppF/amiF + oppD/amiE + oppC/amiD + oppB/amiC + oppA/aliB/SSIL_0593 [oppA] (relation type not given)
  N-Acetyl-D-glucosamine is linked to the complex of SSIL_0600 [ngcG] + SSIL_0599 [ngcF] + SSIL_0598 [ngcE] (relation type not given)
  Cellobiose is linked to msmX (relation type not given)
  alpha-1,5-L-Arabinobiose/alpha-1,5-L-Arabinotriose/alpha-1,5-L-Arabinotetraose is linked to msmX (relation type not given)
  Chitobiose is linked to msmX (relation type not given)
  Coelichelin/Fe-enterobactin is linked to the complex of SSIL_0997 [fagD] + SSIL_0998 [fepD] + SSIL_1000 [fepC] + SSIL_0999 [fepG] (relation type not given)
  D-Glucose/D-Mannose is linked to msmX (relation type not given)
  Adenosine/Inosine/Uridine is linked to the complex of SSIL_2930 [nupC] + SSIL_2932 [nupA] + SSIL_2931 [nupB] (relation type not given)
  Zinc cation is linked to the complex of zurA + SSIL_2839 [znuB] + adcA/SSIL_2661 [znuA] (relation type not given)
  D-Xylose is linked to the complex of SSIL_3753 [xylG] + SSIL_3752 [xylH] + SSIL_3754 [xylF] (relation type not given)
  AI-2/D-Ribose/D-Xylose is linked to the complex of rbsA + rbsC + rbsB (relation type not given)
  Biotin is linked to SSIL_1358 [bioY] (relation type not given)
  Biotin is linked to the complex of cbiO + SSIL_1358 [bioY] (relation type not given)

## Genes
  livG (SSIL_0171): ABC-type branched-chain amino acid transport systems, ATPase component [K01995]
  SSIL_3633: branched-chain amino acid transport system ATP-binding protein [K01995]
  braG (SSIL_0172): ABC-type branched-chain amino acid transport systems, ATPase component [K01996]
  SSIL_3632: branched-chain amino acid transport system ATP-binding protein [K01996]
  braD (SSIL_0169): branched-chain amino acid ABC-type transport system, permease component [K01997]
  SSIL_3631: branched-chain amino acid transport system permease protein [K01997]
  braE (SSIL_0170): ABC-type branched-chain amino acid transport system, permease component [K01998]
  SSIL_3630: branched-chain amino acid transport system permease protein [K01998]
  SSIL_0168: branched-chain amino acid transport system substrate-binding protein [K01999]
  SSIL_3634: branched-chain amino acid transport system substrate-binding protein [K01999]
  opuAA (SSIL_1236): glycine betaine/proline transport system ATP-binding protein [K02000; EC 7.6.2.9]
  SSIL_1237: glycine betaine/proline transport system permease protein [K02001]
  fbpC (SSIL_1005): iron(III) transport system ATP-binding protein [K02010; EC 7.2.2.7]
  SSIL_1004: iron(III) transport system permease protein [K02011]
  SSIL_1006: iron(III) transport system substrate-binding protein [K02012]
  pstB (SSIL_1590): phosphate transport system ATP-binding protein [K02036; EC 7.3.2.1]
  phoT (SSIL_1652): phosphate transport system ATP-binding protein [K02036; EC 7.3.2.1]
  yqgH (SSIL_1588): phosphate transport system permease protein [K02037]
  SSIL_1650: phosphate transport system permease protein [K02037]
  yqgI (SSIL_1589): phosphate transport system permease protein [K02038]
  SSIL_1651: phosphate transport system permease protein [K02038]
  SSIL_1587: phosphate transport system substrate-binding protein [K02040]
  SSIL_1649: phosphate transport system substrate-binding protein [K02040]
  metI (SSIL_1041): D-methionine transport system permease protein [K02072]
  SSIL_1749: D-methionine transport system permease protein [K02072]
  SSIL_0936: L-cystine transport system substrate-binding protein [K02424]
  SSIL_1358: uncharacterized conserved protein [K03523]
  SSIL_2511: osmoprotectant transport system substrate-binding protein [K05845]
  opuCD (SSIL_2510): osmoprotectant transport system permease protein [K05846]
  opuCB (SSIL_2512): osmoprotectant transport system permease protein [K05846]
  SSIL_2513: osmoprotectant transport system ATP-binding protein [K05847; EC 7.6.2.9]
  SSIL_0125: D-ribose pyranase [K06726; EC 5.4.99.62]
  ftsX (SSIL_3255): cell division transport system permease protein [K09811]
  ftsE (SSIL_3256): cell division transport system ATP-binding protein [K09812]
  hrtA (SSIL_0289): hemin transport system ATP-binding protein [K09814; EC 7.6.2.-]
  SSIL_2433: hemin transport system ATP-binding protein [K09814; EC 7.6.2.-]
  adcA (SSIL_1100): zinc transport system substrate-binding protein [K09815]
  SSIL_2661: zinc transport system substrate-binding protein [K09815]
  SSIL_2839: zinc transport system permease protein [K09816]
  zurA (SSIL_2840): zinc transport system ATP-binding protein [K09817; EC 7.2.2.20]
  SSIL_0937: L-cystine transport system permease protein [K10009]
  SSIL_0754: ABC-type amino acid transport/signal transduction systems, periplasmic component/domain [K10036]
  yckA (SSIL_0752): glutamine transport system permease protein [K10037]
  glnQ (SSIL_0753): glutamine transport system ATP-binding protein [K10038; EC 7.4.2.1]
  msmX (SSIL_0518): multiple sugar transport system ATP-binding protein [K10112; EC 7.5.2.-]
  msmX (SSIL_2361): multiple sugar transport system ATP-binding protein [K10112; EC 7.5.2.-]
  SSIL_0598: N-acetylglucosamine transport system substrate-binding protein [K10200]
  SSIL_0599: N-acetylglucosamine transport system permease protein [K10201]
  SSIL_0600: N-acetylglucosamine transport system permease protein [K10202]
  rbsB (SSIL_0122): ribose transport system substrate-binding protein [K10439]
  rbsC (SSIL_0123): ribose transport system permease protein [K10440]
  rbsA (SSIL_0124): ribose transport system ATP-binding protein [K10441; EC 7.5.2.7]
  SSIL_3754: D-xylose transport system substrate-binding protein [K10543]
  SSIL_3752: D-xylose transport system permease protein [K10544]
  SSIL_3753: D-xylose transport system ATP-binding protein [K10545; EC 7.5.2.10]
  oppF (SSIL_0524): ABC-type oligopeptide transport system, ATPase component [K10823]
  oppF (SSIL_0589): ABC-type oligopeptide transport system, ATPase component [K10823]
  amiF (SSIL_1573): ABC-type oligopeptide transport system, ATPase component [K10823]
  SSIL_1785: multidrug/hemolysin transport system ATP-binding protein [K11050]
  SSIL_1786: multidrug/hemolysin transport system permease protein [K11051]
  SSIL_3164: spermidine/putrescine transport system substrate-binding protein [K11069]
  potC (SSIL_3163): spermidine/putrescine transport system permease protein [K11070]
  potB (SSIL_3162): spermidine/putrescine transport system permease protein [K11071]
  SSIL_3161: spermidine/putrescine transport system ATP-binding protein [K11072; EC 7.6.2.11]
  bceA (SSIL_0216): ABC-type antimicrobial peptide transport system, ATPase component [K11631]
  SSIL_0217: bacitracin transport system permease protein [K11632]
  SSIL_1189: sulfonate transport system substrate-binding protein [K15553]
  SSIL_2515: sulfonate transport system substrate-binding protein [K15553]
  SSIL_1188: sulfonate transport system permease protein [K15554]
  SSIL_2516: sulfonate transport system permease protein [K15554]
  SSIL_2517: sulfonate transport system permease protein [K15554]
  ssuB (SSIL_1190): ABC-type nitrate/sulfonate/bicarbonate transport system, ATPase component [K15555; EC 7.6.2.14]
  SSIL_2514: sulfonate transport system ATP-binding protein [K15555; EC 7.6.2.14]
  oppA (SSIL_0528): ABC-type oligopeptide transport system, periplasmic component [K15580]
  SSIL_0593: oligopeptide transport system substrate-binding protein [K15580]
  aliB (SSIL_1569): ABC-type oligopeptide transport system, periplasmic component [K15580]
  oppB (SSIL_0527): ABC-type dipeptide/oligopeptide/nickel transport systems, permease component [K15581]
  oppB (SSIL_0592): ABC-type dipeptide/oligopeptide/nickel transport systems, permease component [K15581]
  amiC (SSIL_1570): ABC-type dipeptide/oligopeptide/nickel transport systems, permease component [K15581]
  oppC (SSIL_0526): ABC-type dipeptide/oligopeptide/nickel transport systems, permease component [K15582]
  oppC (SSIL_0591): ABC-type dipeptide/oligopeptide/nickel transport systems, permease component [K15582]
  amiD (SSIL_1571): ABC-type dipeptide/oligopeptide/nickel transport systems, permease component [K15582]
  oppD (SSIL_0525): ABC-type dipeptide/oligopeptide/nickel transport system, ATPase component [K15583]
  oppD (SSIL_0590): ABC-type dipeptide/oligopeptide/nickel transport system, ATPase component [K15583]
  amiE (SSIL_1572): ABC-type dipeptide/oligopeptide/nickel transport system, ATPase component [K15583]
  cbiO (SSIL_0250): energy-coupling factor transport system permease protein [K16785]
  cbiO (SSIL_0248): energy-coupling factor transport system ATP-binding protein [K16786; EC 7.-.-.-]
  cbiO (SSIL_0249): energy-coupling factor transport system ATP-binding protein [K16787; EC 7.-.-.-]
  macB (SSIL_3559): acetoin utilization transport system permease protein [K16918]
  ytrE (SSIL_3560): acetoin utilization transport system ATP-binding protein [K16920]
  SSIL_3739: putative S-methylcysteine transport system substrate-binding protein [K16961]
  SSIL_3738: putative S-methylcysteine transport system permease protein [K16962]
  glnQ (SSIL_3737): putative S-methylcysteine transport system ATP-binding protein [K16963]
  SSIL_2108: putative lysine transport system substrate-binding protein [K17073]
  yqiZ (SSIL_2110): putative lysine transport system ATP-binding protein [K17076]
  SSIL_0331: ATP-binding cassette, subfamily B, bacterial AbcA/BmrA [K18104; EC 7.6.2.2]
  SSIL_2504: macrolide transport system ATP-binding/permease protein [K18231]
  SSIL_0256: ABC-type multidrug transport system, ATPase and permease component [K18887]
  SSIL_1672: ABC-type multidrug transport system, ATPase and permease component [K18888]
  SSIL_1985: ABC-type multidrug transport system, ATPase and permease component [K18890]
  SSIL_2668: lincosamide and streptogramin A transport system ATP-binding/permease protein [K19350]
  SSIL_0998: iron-siderophore transport system permease protein [K23186]
  SSIL_0999: iron-siderophore transport system permease protein [K23187]
  SSIL_1000: iron-siderophore transport system ATP-binding protein [K23188; EC 7.2.2.17, 7.2.2.-]
  SSIL_2931: general nucleoside transport system permease protein [K23535]
  SSIL_2930: general nucleoside transport system permease protein [K23536]
  SSIL_2932: general nucleoside transport system ATP-binding protein [K23537]
  SSIL_0997: iron-siderophore transport system substrate-binding protein [K25286]
